One subsystem of EMBL GEMs Pricia antarctica DSM 23421, a genome-scale metabolic model of Pricia antarctica DSM 23421: 13 reactions and 17 genes.
The model file names no subsystems; reactions are grouped by the subsystem or pathway that their identifiers have in BiGG, VMH, KEGG or MetaCyc, so a group may be only a fragment of its pathway.

- ATP [cytosol] + H2O [cytosol] + Calcium [extracellular space] → ADP [cytosol] + Calcium [cytosol] + H+ [cytosol] + Phosphate [cytosol]. Calcium transport via ABC system (EC 3.6.3.8), encoded by WP_091868511.1.
- 4 H+ [cytosol] + 0.5 O2 [periplasm] + 2 Ferrocytochrome c6 [periplasm] → 2 H+ [periplasm] + H2O [periplasm] + 2 Ferricytochrome c6 [periplasm]. Cytochrome c oxidase, synechocystis (2 protons), encoded by WP_091867137.1 and WP_091867241.1 and WP_091867243.1.
- Glycerol 3-phosphate + Ubiquinone-8 → Dihydroxyacetone phosphate + Ubiquinol-8 in the cytosol. Glycerol-3-phosphate dehydrogenase (ubiquinone-8), encoded by WP_091865107.1.
- Glycerol 3-phosphate + Menaquinone 8 → Dihydroxyacetone phosphate + Menaquinol 8 in the cytosol. Glycerol-3-phosphate dehydrogenase (menaquinone-8), encoded by WP_091865107.1.
- 2-Demethylmenaquinone 8 + Glycerol 3-phosphate → 2-Demethylmenaquinol 8 + Dihydroxyacetone phosphate in the cytosol. Glycerol-3-phosphate dehydrogenase (demethylmenaquinone-8) (EC 1.1.99.5), encoded by WP_091865107.1.
- Ubiquinone-8 [cytosol] + D-Glucose [extracellular space] + H2O [extracellular space] → Ubiquinol-8 [cytosol] + D-Gluconate [extracellular space] + H+ [extracellular space]. Glucose dehydrogenase (ubiquinone-8 as acceptor), encoded by WP_091874211.1.
- Ubiquinone-8 [cytosol] + D-Glucose [periplasm] + H2O [periplasm] → Ubiquinol-8 [cytosol] + D-Gluconate [periplasm] + H+ [periplasm]. Glucose dehydrogenase (ubiquinone-8 as acceptor) (periplasm), encoded by WP_091865417.1 or WP_091870283.1 or WP_091874211.1.
- L-Lactate + Ubiquinone-8 → Pyruvate + Ubiquinol-8 in the cytosol. L-Lactate dehydrogenase (ubiquinone) (EC 1.1.2.3), encoded by WP_091868005.1.
- L-Lactate + Menaquinone 8 → Menaquinol 8 + Pyruvate in the cytosol. L-Lactate dehydrogenase (menaquinone) (EC 1.1.2.3), encoded by WP_091868005.1.
- H+ + Menaquinone 8 + NADH → Menaquinol 8 + NAD+ in the cytosol. NADH dehydrogenase (menaquinone-8 & 0 protons), encoded by WP_091867428.1.
- H+ + NADH + Ubiquinone-8 → NAD+ + Ubiquinol-8 in the cytosol. NADH dehydrogenase (ubiquinone-8 ), encoded by WP_091866484.1 or WP_091867428.1.
- 2-Demethylmenaquinone 8 + H+ + NADH → 2-Demethylmenaquinol 8 + NAD+ in the cytosol. NADH dehydrogenase (demethylmenaquinone-8 & 0 protons), encoded by WP_091867428.1.
- H+ + NADPH + Oxidized thioredoxin → NADP+ + Reduced thioredoxin in the cytosol. Thioredoxin reductase (NADPH) (EC 1.8.1.9), encoded by WP_091867182.1 or WP_091869238.1 or WP_091871755.1 or WP_091872002.1 or WP_091873642.1 or (WP_091867182.1 and WP_091869238.1) or (WP_091869238.1 and WP_091873802.1).

Subsystem: Oxidative Phosphorylation